Purine nucleoside salvage in Vagococcus elongatus

Class: Purine metabolism. Proteins placed by automatic annotation (unreviewed entries).

Member: purine-nucleoside phosphorylase (EC 2.4.2.1). Genes: CBF29_11740 (A0A430AMP5), CBF29_07250 (A0A430AV21)
  a purine 2'-deoxy-D-ribonucleoside + phosphate = a purine nucleobase + 2-deoxy-alpha-D-ribose 1-phosphate [RHEA:36431]
